Hypericibacter-adhaerens (paromita98/RECONSTRUCTION-OF-GENOME-SCALE-METABOLIC-MODEL): hydrogen to fumarate electron transfer
Organism: Hypericibacter adhaerens
6 reactions and 2 genes.

- Fumarate + Menaquinol 8 => Succinate + Menaquinone 8 in the cytosol. fumarate reductase (EC 1.3.5.1), encoded by NZ_CP042582_1_5242369_5241689 or NZ_CP042582_1_5247734_5245953.
- Succinate + Ubiquinone-8 => Fumarate + Ubiquinol-8 in the cytosol. fumarate reductase complex (i.e. FRD, involved in anaerobic respiration, repressed in aerobic respiration) (EC 1.3.5.1), encoded by NZ_CP042582_1_5242369_5241689 or NZ_CP042582_1_5247734_5245953.
- Fumarate + 2-Demethylmenaquinol 8 => Succinate + 2-Demethylmenaquinone 8 in the cytosol. fumarate reductase (EC 1.3.5.1), encoded by NZ_CP042582_1_5242369_5241689 or NZ_CP042582_1_5247734_5245953.
- Succinate + Ubiquinone-6 => Fumarate + Ubiquinol-6 in the cytosol. Succinic dehydrogenase (EC 1.3.5.1), encoded by NZ_CP042582_1_5242369_5241689 or NZ_CP042582_1_5247734_5245953.
- Fumarate [cytosol] + mql7 [extracellular space] <=> Succinate [cytosol] + Menaquinone 7 [extracellular space]. succinate dehydrogenase (menaquinol 7:0 proton) (EC 1.3.5.1), encoded by NZ_CP042582_1_5242369_5241689 or NZ_CP042582_1_5247734_5245953.
- Fumarate [cytosol] + methymenaquinol 7 [extracellular space] => Succinate [cytosol] + methylmenaquinone 7 [extracellular space]. succinate dehydrogenase (methylmenaquinol 7: 0proton) (EC 1.3.5.1), encoded by NZ_CP042582_1_5242369_5241689 or NZ_CP042582_1_5247734_5245953.